(R)-mevalonate degradation in Bombilactobacillus mellis

Class: Metabolic intermediate metabolism. Proteins placed by automatic annotation (unreviewed entries).

Sub-pathway: (S)-3-hydroxy-3-methylglutaryl-CoA from (R)-mevalonate
Step 1 of 1: hydroxymethylglutaryl-CoA reductase (EC 1.1.1.88). Genes: mvaA (JG29_12430, A0A0F4KQ85)
  (R)-mevalonate + 2 NAD(+) + CoA = (3S)-3-hydroxy-3-methylglutaryl-CoA + 2 NADH + 2 H(+) [RHEA:14833]
